Organism: Shewanella piezotolerans WP3. Proteins placed by automatic annotation (unreviewed entries).

Sub-pathway: 2-hydroxy-3-oxobutyl phosphate from D-ribulose 5-phosphate
Step 1 of 1: 3,4-dihydroxy-2-butanone-4-phosphate synthase (EC 4.1.99.12). Genes: ribB (swp_1341, B8CJN1)
  D-ribulose 5-phosphate = (2S)-2-hydroxy-3-oxobutyl phosphate + formate + H(+) [RHEA:18457]

Sub-pathway: 5-amino-6-(D-ribitylamino)uracil from GTP
Step 2 of 4: diaminohydroxyphosphoribosylaminopyrimidine deaminase (EC 3.5.4.26); 5-amino-6-(5-phosphoribosylamino)uracil reductase (EC 1.1.1.193). Genes: swp_1339 (B8CJM9)
  2,5-diamino-6-hydroxy-4-(5-phosphoribosylamino)-pyrimidine + H2O + H(+) = 5-amino-6-(5-phospho-D-ribosylamino)uracil + NH4(+) [RHEA:21868]
  5-amino-6-(5-phospho-D-ribitylamino)uracil + NADP(+) = 5-amino-6-(5-phospho-D-ribosylamino)uracil + NADPH + H(+) [RHEA:17845]

Pathway: riboflavin biosynthesis (cofactor biosynthesis) in Shewanella piezotolerans WP3.
